Pathway: Nicotinate and nicotinamide metabolism - Dyella kyungheensis
KEGG pathway dky00760
Organism: Dyella kyungheensis (Prokaryotes > Bacteria > other Gammaproteobacteria > Dyella)
Derived from the reference map by orthology, which does not show that the pathway is active here.
Only part of this genome's gene assignments is listed here.
Class: Metabolism > Metabolism of cofactors and vitamins

Reactions
* Quinolinate => Nicotinate D-ribonucleotide. Nicotinate D-ribonucleotide + Diphosphate + CO2 <=> Quinolinate + 5-Phospho-alpha-D-ribose 1-diphosphate (R03348, EC 2.4.2.19). Catalysed by nicotinate-nucleotide pyrophosphorylase (carboxylating): nadC (ACN9MB_05520).
* Nicotinate D-ribonucleotide <=> Deamino-NAD+. ATP + Nicotinate D-ribonucleotide <=> Diphosphate + Deamino-NAD+ (R03005, EC 2.7.7.18). Catalysed by nicotinate-nucleotide adenylyltransferase: nadD (ACN9MB_06120).
* Nicotinate D-ribonucleotide <=> Nicotinate. Nicotinate D-ribonucleotide + Diphosphate + ADP + Orthophosphate <=> Nicotinate + 5-Phospho-alpha-D-ribose 1-diphosphate + ATP + H2O + H+ (R01724, EC 6.3.4.21). Catalysed by nicotinate phosphoribosyltransferase: pncB (ACN9MB_16010).
* Nicotinate D-ribonucleotide => Nicotinate D-ribonucleoside. Nicotinate D-ribonucleotide + H2O <=> Nicotinate D-ribonucleoside + Orthophosphate (R03346, EC 3.1.3.5). Catalysed by 5'/3'-nucleotidase: surE (ACN9MB_08850).
* Deamino-NAD+ => Nicotinate D-ribonucleotide. Deamino-NAD+ + H2O <=> AMP + Nicotinate D-ribonucleotide (R03004, EC 3.6.1.22, 3.6.1.9). Catalysed by NAD+ diphosphatase: nudC (ACN9MB_21660); nucleoside triphosphate diphosphatase: mazG (ACN9MB_05195).
* Nicotinamide => Nicotinate. Nicotinamide + H2O <=> Nicotinate + Ammonia (R01268, EC 3.5.1.19). Catalysed by nicotinamidase/pyrazinamidase: pncA (ACN9MB_03735).
* NAD+ => Nicotinamide D-ribonucleotide. NAD+ + H2O <=> AMP + Nicotinamide D-ribonucleotide (R00103, EC 3.6.1.22, 3.6.1.9). Catalysed by NAD+ diphosphatase: nudC; nucleoside triphosphate diphosphatase: mazG.
* Nicotinamide D-ribonucleotide <=> NAD+. ATP + Nicotinamide D-ribonucleotide <=> Diphosphate + NAD+ (R00137, EC 2.7.7.18). Catalysed by nicotinate-nucleotide adenylyltransferase: nadD.
* Nicotinamide D-ribonucleotide => Nicotinamide-beta-riboside. Nicotinamide D-ribonucleotide + H2O <=> Nicotinamide-beta-riboside + Orthophosphate (R02323, EC 3.1.3.5). Catalysed by 5'/3'-nucleotidase: surE.
